Organism: Arcanobacterium buesumense. Proteins placed by automatic annotation (unreviewed entries).

Other members. Genes: pgsA (HC352_03070, A0A6H2ENK9)

Pathway: phospholipid metabolism (lipid metabolism) in Arcanobacterium buesumense.
